AMP biosynthesis via de novo pathway in Billgrantia montanilacus

Class: Purine metabolism. Proteins placed by automatic annotation (unreviewed entries).

Sub-pathway: AMP from IMP
Step 1 of 2: adenylosuccinate synthase (EC 6.3.4.4). Genes: purA (DU505_02215, A0A368U9Y3)
  IMP + L-aspartate + GTP = N(6)-(1,2-dicarboxyethyl)-AMP + GDP + phosphate + 2 H(+) [RHEA:15753]
Step 2 of 2: adenylosuccinate lyase (EC 4.3.2.2). Genes: DU505_09370 (A0A368TYS5)
  (2S)-2-[5-amino-1-(5-phospho-beta-D-ribosyl)imidazole-4-carboxamido]succinate = 5-amino-1-(5-phospho-beta-D-ribosyl)imidazole-4-carboxamide + fumarate [RHEA:23920]
  N(6)-(1,2-dicarboxyethyl)-AMP = fumarate + AMP [RHEA:16853]
